Pathway: angiotensin signaling pathway
Species: Rattus rattus
Database: Rat Genome Database Pathway Ontology annotations
Description: Angiotensin peptides Ang II, Ang III, Ang IV and Ang (1-7) generated from a single precursor protein - angiotensinogen - regulate an array of physiological and pathophysiological processes.
Identifier: PW:0000245
Parent terms: is a peptide and protein hormone signaling pathway; part of renin-angiotensin cascade pathway
Child terms with annotated genes: angiotensin II signaling pathway (30); angiotensin III signaling pathway (4); angiotensin IV signaling pathway (4); angiotensin (1-7) signaling pathway (4)
Evidence codes: ISO sequence orthology

Genes annotated directly (1):
- Agt (angiotensinogen): ISO PMID:12676165

Further genes annotated to more specific terms (36):
- Enpep (glutamyl aminopeptidase)
- Mme (membrane metalloendopeptidase)
- Grk6 (G protein-coupled receptor kinase 6)
- Gnaq (G protein subunit alpha q)
- Lnpep (leucyl and cystinyl aminopeptidase)
- Grk3 (G protein-coupled receptor kinase 3)
- Dusp1 (dual specificity phosphatase 1)
- Ace2 (angiotensin converting enzyme 2)
- Arrb1 (arrestin beta 1)
- Agtrap (angiotensin II receptor associated protein)
- Rnpep (arginyl aminopeptidase)
- Zbtb16 (zinc finger and BTB domain containing 16)
- Gnai2 (G protein subunit alpha i2)
- Arap1 (ArfGAP with RhoGAP domain, ankyrin repeat and PH domain 1)
- Prkcz (protein kinase C zeta)
- Gnai3 (G protein subunit alpha i3)
- Anpep (alanyl aminopeptidase, membrane)
- Tyk2 (tyrosine kinase 2)
- Erbb3 (erb-b2 receptor tyrosine kinase 3)
- Arrb2 (arrestin beta 2)
- Rgs2 (regulator of G protein signaling 2)
- Agtr1 (angiotensin II receptor type 1)
- Grk2 (G protein-coupled receptor kinase 2)
- Gna11 (G protein subunit alpha 11)
- Pdpk1 (3-phosphoinositide dependent protein kinase 1)
- Mas1 (MAS1 proto-oncogene, G protein-coupled receptor)
- Grk5 (G protein-coupled receptor kinase 5)
- Agtr2 (angiotensin II receptor type 2)
- Olr1 (oxidized low density lipoprotein receptor 1)
- Jak2 (Janus kinase 2)
- Mtus1 (microtubule associated scaffold protein 1)
- Pla2g6 (phospholipase A2 group VI)
- Cnksr1 (connector enhancer of kinase suppressor of Ras 1)
- Timp3 (TIMP metallopeptidase inhibitor 3)
- Slc9a6 (solute carrier family 9 member A6)
- Ptpn6 (protein tyrosine phosphatase non-receptor type 6)
